One subsystem of 238.47 (emmamglass/ProbioticsAndWomensHealth), a genome-scale metabolic model of Elizabethkingia meningoseptica: 11 reactions and 12 genes.
The model file names no subsystems; reactions are grouped by the subsystem or pathway that their identifiers have in BiGG, VMH, KEGG or MetaCyc, so a group may be only a fragment of its pathway.
Gene identifiers with a prefix, such as emg:BBD33_12010, appear to be sequence matches in KEGG and can belong to other species.

- 5'-Deoxy-5-fluorocytidine + H2O + H+ <-> Doxifluridine + NH3 in the cytosol. 5'-deoxy-5-fluorocytidine aminohydrolase (EC 3.5.4.5), encoded by emg:BBD33_12010 or dau:Daud_2046 or emg:BBD33_08900.
- 2-Fluoro-3-ureidopropionic acid + H2O + 2 H+ -> alpha-Fluoro-beta-alanine + CO2 + NH3 in the cytosol. alpha-fluoro-beta-ureidopropionic acid amidohydrolase (EC 3.5.1.6), encoded by ego:BBD34_17965.
- 5-FU + Ribose 1-phosphate -> 5-Fluorouridine + Phosphate in the cytosol. 5-fluorouridine:phosphate alpha-D-ribosyltransferase (EC 2.4.2.3), encoded by emg:BBD33_10910.
- 5-Fluorouridine + ATP <-> 5-Fluorouridine monophosphate + ADP + H+ in the cytosol. ATP:5-fluorouridine 5'-phosphotransferase (EC 2.7.1.48), encoded by emg:BBD33_11735 or djj:COP05_03410.
- Floxuridine + ATP <-> 5-Fluorodeoxyuridine monophosphate + ADP + H+ in the cytosol. ATP:5-fluorodeoxyuridine 5'-phosphotransferase (EC 2.7.1.21), encoded by emg:BBD33_03470.
- 6-Methylmercaptopurine + PRPP <-> 6-Methylthioinosine-5'-monophosphate + PPi + H+ in the cytosol. 6-Methylthiopurine 5'-Monophosphate Ribonucleotide:Diphosphate Phospho-D-Ribosyltransferase (EC 2.4.2.8), encoded by emg:BBD33_14060.
- Mercaptopurine + PRPP <-> 6-Thioinosine 5'-monophosphate + PPi + H+ in the cytosol. 6-Thioinosine 5'-Monophosphate:Diphosphate Phospho-D-Ribosyltransferase (EC 2.4.2.8), encoded by emg:BBD33_14060.
- 6-Thioinosine 5'-monophosphate + H2O + NAD <-> 6-Thioxanthine 5'-monophosphate + NADH + H+ in the cytosol. 6-thioinosine 5'-monophosphate:NAD+ oxidoreductase (EC 1.1.1.205), encoded by emg:BBD33_02075.
- H2O + ATP + L-Glutamine + 6-Thioxanthine 5'-monophosphate <-> 6-Thioguanosine monophosphate + PPi + AMP + L-Glutamate + 3 H+ in the cytosol. 6-Thioxanthine 5'-Monophosphate:L-Glutamine Amido-Ligase (Amp-Forming) (EC 6.3.5.2), encoded by emg:BBD33_12820.
- Thioguanine + PRPP <-> PPi + H+ + 6-Thioguanosine monophosphate in the cytosol. 6-Thioguanosine Monophosphate:Diphosphate Phospho-D-Ribosyltransferase (EC 2.4.2.8), encoded by emg:BBD33_14060.
- PRPP + 5-FU -> 5-Fluorouridine monophosphate + PPi + H+ in the cytosol. 5-Fluorouridine Monophosphate:Diphosphate Phospho-Alpha-D-Ribosyl-Transferase (EC 2.4.2.10), encoded by emg:BBD33_00055.

Genes: emg:BBD33_12010, dau:Daud_2046, emg:BBD33_08900, emg:BBD33_11735, djj:COP05_03410, ego:BBD34_17965, emg:BBD33_02075, emg:BBD33_10910, emg:BBD33_12820, emg:BBD33_03470, emg:BBD33_14060, emg:BBD33_00055

Subsystem: Drug metabolism - other enzymes